A KEGG organism pathway
Organism: Halobaculum roseum (Prokaryotes > Archaea > Methanobacteriota > Halobaculum)
Genes are placed on KEGG's reference pathway by orthology. The organism may not use every step.

Reaction sequence 1
(1) Propanoyl-CoA => (S)-Methylmalonyl-CoA. ATP + Propanoyl-CoA + HCO3- <=> ADP + Orthophosphate + (S)-Methylmalonyl-CoA (R01859, EC 6.4.1.3). Catalysed by acetyl-CoA/propionyl-CoA/long-chain acyl-CoA carboxylase, biotin carboxylase, biotin carboxyl carrier protein: K6T36_01215; acetyl-CoA/propionyl-CoA carboxylase carboxyl transferase subunit: K6T36_01235; acetyl-CoA/propionyl-CoA carboxylase, PccX subunit: K6T36_01230.
(2) (S)-Methylmalonyl-CoA <=> (R)-Methylmalonyl-CoA. (R)-Methylmalonyl-CoA <=> (S)-Methylmalonyl-CoA (R02765, EC 5.1.99.1). Catalysed by methylmalonyl-CoA/ethylmalonyl-CoA epimerase: mce (K6T36_04990).
(3) (R)-Methylmalonyl-CoA <=> Succinyl-CoA (R00833, EC 5.4.99.2). Catalysed by methylmalonyl-CoA mutase, N-terminal domain: K6T36_04985, K6T36_10390; methylmalonyl-CoA mutase, C-terminal domain: K6T36_13290.

Further reactions
- L-Leucine <=> 4-Methyl-2-oxopentanoate. L-Leucine + 2-Oxoglutarate <=> 4-Methyl-2-oxopentanoate + L-Glutamate (R01090, EC 2.6.1.42). Catalysed by branched-chain amino acid aminotransferase: K6T36_10215, K6T36_13275.
- Enzyme N6-(dihydrolipoyl)lysine => Enzyme N6-(lipoyl)lysine. Enzyme N6-(dihydrolipoyl)lysine + NAD+ <=> Enzyme N6-(lipoyl)lysine + NADH + H+ (R07618, EC 1.8.1.4). Catalysed by dihydrolipoyl dehydrogenase: lpdA (K6T36_07995).
- 3-Methylbutanoyl-CoA => 3-Methylcrotonyl-CoA. 3-Methylbutanoyl-CoA + FAD <=> 3-Methylcrotonyl-CoA + FADH2 (R04095, EC 1.3.8.7). Catalysed by acyl-CoA dehydrogenase: K6T36_13505, K6T36_16470, K6T36_17195.
- (S)-2-Methylbutanoyl-CoA => 2-Methylbut-2-enoyl-CoA. (S)-2-Methylbutanoyl-CoA + Acceptor <=> 2-Methylbut-2-enoyl-CoA + Reduced acceptor (R03172, EC 1.3.8.7). Catalysed by acyl-CoA dehydrogenase: K6T36_13505, K6T36_16470, K6T36_17195.
- 2-Methylacetoacetyl-CoA => Propanoyl-CoA + Acetyl-CoA. Propanoyl-CoA + Acetyl-CoA <=> CoA + 2-Methylacetoacetyl-CoA (R00927, EC 2.3.1.16). Catalysed by acetyl-CoA acyltransferase: K6T36_07835.
- Acetyl-CoA <=> Acetoacetyl-CoA. 2 Acetyl-CoA <=> CoA + Acetoacetyl-CoA (R00238, EC 2.3.1.16, 2.3.1.9). Catalysed by acetyl-CoA C-acetyltransferase: K6T36_01495, K6T36_01870, K6T36_11115, K6T36_13480; acetyl-CoA acyltransferase: K6T36_07835.
- Acetyl-CoA + Acetoacetyl-CoA => (S)-3-Hydroxy-3-methylglutaryl-CoA. (S)-3-Hydroxy-3-methylglutaryl-CoA + CoA <=> Acetyl-CoA + H2O + Acetoacetyl-CoA (R01978, EC 2.3.3.10). Catalysed by hydroxymethylglutaryl-CoA synthase: K6T36_01865, K6T36_15215.
- 2-Methylpropanoyl-CoA => 2-Methylprop-2-enoyl-CoA. 2-Methylpropanoyl-CoA + Acceptor <=> 2-Methylprop-2-enoyl-CoA + Reduced acceptor (R02661, EC 1.3.8.7). Catalysed by acyl-CoA dehydrogenase: K6T36_13505, K6T36_16470, K6T36_17195.
- (S)-Methylmalonate semialdehyde => Methylmalonate. (S)-Methylmalonate semialdehyde + NAD+ + H2O <=> Methylmalonate + NADH + H+ (R03869, EC 1.2.1.3). Catalysed by aldehyde dehydrogenase (NAD+): K6T36_05570.
- L-Valine <=> 3-Methyl-2-oxobutanoic acid. L-Valine + 2-Oxoglutarate <=> 3-Methyl-2-oxobutanoic acid + L-Glutamate (R01214, EC 2.6.1.42). Catalysed by branched-chain amino acid aminotransferase: K6T36_10215, K6T36_13275.
- 2-Methyl-3-oxopropanoate => Propanoyl-CoA. 2-Methyl-3-oxopropanoate + CoA + NAD+ <=> Propanoyl-CoA + CO2 + NADH + H+ (R00922, EC 1.2.1.27). Catalysed by malonate-semialdehyde dehydrogenase (acetylating) / methylmalonate-semialdehyde dehydrogenase: K6T36_02460.
- L-Isoleucine <=> (S)-3-Methyl-2-oxopentanoic acid. L-Isoleucine + 2-Oxoglutarate <=> (S)-3-Methyl-2-oxopentanoic acid + L-Glutamate (R02199, EC 2.6.1.42). Catalysed by branched-chain amino acid aminotransferase: K6T36_10215, K6T36_13275.

The pathway described above: Valine, leucine and isoleucine degradation - Halobaculum roseum
KEGG pathway hre00280
Class: Metabolism > Amino acid metabolism

Modules complete in this genome
- Propanoyl-CoA metabolism, propanoyl-CoA => succinyl-CoA (M00741)
